Hypericibacter-adhaerens (paromita98/RECONSTRUCTION-OF-GENOME-SCALE-METABOLIC-MODEL): 4-hydroxy-2(1H)-quinolone biosynthesis
Organism: Hypericibacter adhaerens
4 reactions and 2 genes.

1. chorismate pyruvate-lyase (amino-accepting; anthranilate-forming) (rxn00726_c0), EC 4.1.3.27
   NH3 + Chorismate => H2O + H+ + Pyruvate + Anthranilate  (cytosol)
   Genes: NZ_CP042582_1_2546308_2547699 and NZ_CP042582_1_2550229_2550795

2. Anthranilate:CoA ligase (AMP-forming) (rxn00723_c0), EC 6.2.1.32
   ATP + CoA + Anthranilate => PPi + AMP + Anthranilyl-CoA  (cytosol)

3. Chorismate pyruvate-lyase (amino-accepting) (rxn00727_c0), EC 4.1.3.27
   L-Glutamine + Chorismate => H+ + Pyruvate + L-Glutamate + Anthranilate  (cytosol)
   Genes: NZ_CP042582_1_2546308_2547699 and NZ_CP042582_1_2550229_2550795

4. N-Methylanthranilate:CoA ligase (AMP-forming) (rxn05125_c0), EC 6.2.1.32
   ATP + CoA + N-Methylanthranilate => PPi + AMP + N-Methylanthraniloyl-CoA  (cytosol)